Phosphatidylcholine biosynthesis in Gossypium australe

Class: Phospholipid metabolism. Proteins placed by automatic annotation (unreviewed entries).

Member: phosphatidyl-N-methylethanolamine N-methyltransferase (EC 2.1.1.71). Genes: EPI10_011775 (A0A5B6WAS0)
  a 1,2-diacyl-sn-glycero-3-phospho-N-methylethanolamine + S-adenosyl-L-methionine = a 1,2-diacyl-sn-glycero-3-phospho-N,N-dimethylethanolamine + S-adenosyl-L-homocysteine + H(+) [RHEA:32735]
  a 1,2-diacyl-sn-glycero-3-phospho-N,N-dimethylethanolamine + S-adenosyl-L-methionine = a 1,2-diacyl-sn-glycero-3-phosphocholine + S-adenosyl-L-homocysteine + H(+) [RHEA:32739]
Other members. Genes: EPI10_003467 (A0A5B6UJV5)
